Pyruvate oxidation in Evansella cellulosilytica DSM 2522

Genome GCF_000177235.2 (Bacilli); 8 of 10 orthologous groups present.

- AcoB, Pyruvate/2-oxoglutarate/acetoin dehydrogenase complex, dehydrogenase (E1) component, beta subunit (COG0022; EC 1.2.4.1): BCELL_RS08735 (WP_013488335.1, 327 aa), BCELL_RS13225 (WP_013489255.1, 325 aa)
- AceF, Pyruvate/2-oxoglutarate dehydrogenase complex, dihydrolipoamide acyltransferase (E2) component (COG0508; EC 2.3.1.12): BCELL_RS08740 (WP_013488336.1, 417 aa), BCELL_RS09800 (WP_013488557.1, 409 aa), BCELL_RS13220 (WP_013489254.1, 432 aa)
- PorA, Pyruvate:ferredoxin oxidoreductase or related 2-oxoacid:ferredoxin oxidoreductase, alpha subunit (COG0674; EC 1.2.7.1): BCELL_RS03965 (WP_013487391.1, 584 aa), BCELL_RS10805 (WP_013488773.1, 766 aa), BCELL_RS11995 (WP_013489016.1, 580 aa)
- PorB, Pyruvate:ferredoxin oxidoreductase or related 2-oxoacid:ferredoxin oxidoreductase, beta subunit (COG1013; EC 1.2.7.1): BCELL_RS03970 (WP_013487392.1, 281 aa), BCELL_RS10805 (WP_013488773.1, 766 aa), BCELL_RS11990 (WP_013489015.1, 288 aa)
- PorG, Pyruvate:ferredoxin oxidoreductase or related 2-oxoacid:ferredoxin oxidoreductase, gamma subunit (COG1014; EC 1.2.7.1): BCELL_RS03965 (WP_013487391.1, 584 aa), BCELL_RS10810 (WP_013488774.1, 337 aa), BCELL_RS11995 (WP_013489016.1, 580 aa)
- AcoA, TPP-dependent pyruvate or acetoin dehydrogenase subunit alpha (COG1071; EC 1.2.4.1): BCELL_RS08730 (WP_013488334.1, 331 aa), BCELL_RS13230 (WP_013489256.1, 362 aa)
- PorD, Pyruvate:ferredoxin oxidoreductase or related 2-oxoacid:ferredoxin oxidoreductase, delta subunit (COG1144; EC 1.2.7.1): BCELL_RS10810 (WP_013488774.1, 337 aa)
- PflD, Pyruvate-formate lyase (COG1882; EC 2.3.1.54): BCELL_RS03975 (WP_013487393.1, 743 aa)
Not found in this genome: AceE (COG2609), PDC1 (COG3961)
